# Protein homeostasis > ubiquitin-proteasome system > ubiquitin-fold protein deconjugation > ubiquitin deconjugation > UBP deubiquitinase activities > deubiquitinase (UBP23)

Organism: Glycine max
Source: MapMan bin assignment (MapMan store resource 533)

Genes assigned to this bin (2):
- glyma.02g203500
- LOC100798267 (ubiquitin carboxyl-terminal hydrolase 23)

Identifier: 19.2.3.1.1.8
Parent bin: Protein homeostasis > ubiquitin-proteasome system > ubiquitin-fold protein deconjugation > ubiquitin deconjugation > UBP deubiquitinase activities
